Chemical carcinogenesis - reactive oxygen species - Papio anubis (olive baboon)
KEGG pathway panu05208
Organism: Papio anubis (olive baboon) (Eukaryotes > Animals > Mammals > Primates)
Derived from the reference map by orthology, which does not show that the pathway is active here.
Class: Human Diseases > Cancer: overview

Interactions and regulation (reference wiring, genes placed by orthology)
  Key: -> activation, -| inhibition, => induced expression, =| repressed expression, --- binding, -+- dissociation, ..> indirect effect, -/- lost interaction, ... state change.
  Methanearsonous acid -| SDHB group (SDHB, SDHD, 101025145 [SDHA], 116273554 [SDHA], 101001260 [SDHC], 101006239 [SDHC], 101002161 [SDHD], 110741279 [SDHD]); COX3 group (COX3, COX1, COX2, COX5A, COX7A2L, COX8A, 101003461 [COX4], 101006909 [COX4], 101019045 [COX4], 101020469 [COX4], 101001315 [COX5A], 101007148 [COX5B], 103877721 [COX5B], 101000271 [COX6A], 103876119 [COX6A], 101010708 [COX6B], 101018921 [COX6B], 101013819 [COX6C], 108586074 [COX6C], 101019499 [COX7A], 101021606 [COX7A], 116271663 [COX7A], 116271667 [COX7A], 101013709 [COX7B], 103884346 [COX7B], 116269782 [COX7B], 101014053 [COX7C], 101019295 [COX7C], 108581070 [COX7C], 108585269 [COX7C], 108585455 [COX7C], 108586288 [COX7C], 108586679 [COX7C], 108587428 [COX7C], 116274896 [COX7C], 116274898 [COX7C], 101026809 [COX8])
  Dimethylarsinous acid -| SDHB group
  Cadmium -| CYTB group (CYTB, 101026782 [UQCRFS1], 101021397 [CYC1], 101009600 [QCR1], 101026315 [QCR2], 101006001 [QCR6], 100997829 [QCR7], 101017841 [QCR8], 100997845 [QCR9], 116273763 [QCR10])
  Cadmium =| SOD1 (indirect effect)
  DDT -| SOD1 (indirect effect)
  Lead -| SOD1; CAT
  Benzo[a]pyrene -> AHR
  AHR => CYP1A1; CYP1B1
  2,3,7,8-Tetrachlorodibenzodioxin -> AHR
  2,2',4,4'-Tetrabromodiphenyl ether => the complex of NOX4 + 101005729 [CYBA] (indirect effect)
  the complex of NOX4 + 101005729 [CYBA] -> Superoxide
  4-(N-Nitrosomethylamino)-1-(3-pyridyl)-1-butanone => the complex of 101005729 [CYBA] + NCF1 + NCF2 + NOX1 (indirect effect)
  the complex of 101005729 [CYBA] + NCF1 + NCF2 + NOX1 -> Superoxide
  EGF -> EGFR
  EGFR -> GRB2; PIK3R1 group (PIK3R1, PIK3R3, PIK3R2, PIK3CD, PIK3CA, PIK3CB)
  GRB2 -> SOS2/SOS1
  SOS2/SOS1 -> HRAS/KRAS/NRAS
  HRAS/KRAS/NRAS -> BRAF/RAF1/ARAF; MAPK12 group (MAPK12, MAPK11, MAPK14, MAPK13)
  BRAF/RAF1/ARAF -> MAP2K1/MAP2K2 (phosphorylation)
  MAP2K1/MAP2K2 -> MAPK3/MAPK1 (phosphorylation)
  MAPK3/MAPK1 -> JUN/FOS
  MAPK12 group -> JUN/FOS
  PIK3R1 group -> RAC1
  PIK3R1 group -> Phosphatidylinositol-3,4,5-trisphosphate
  RAC1 -> the complex of 101005729 [CYBA] + NCF1 + NCF2 + NOX1
  Phosphatidylinositol-3,4,5-trisphosphate -| PTEN (dephosphorylation)
  Phosphatidylinositol-3,4,5-trisphosphate -> AKT2/AKT3/AKT1; PDPK1
  AKT2/AKT3/AKT1 -| FOXO3; BAD (phosphorylation)
  PDPK1 -> AKT2/AKT3/AKT1 (phosphorylation)
  HGF -> MET
  MET -> PIK3R1 group; GRB2
  Benzo[a]pyrene => the complex of 101005729 [CYBA] + NCF1 + NCF2 + NOX1 (indirect effect)
  Reactive oxygen species -| PTEN; PTPN1; PTPRJ/ACP1/PTPN11; KEAP1
  Reactive oxygen species -> MAP3K5; CHUK/IKBKB; PLD2/PLD1; MAP3K14; HIF1A
  MAP3K5 -> MAP2K4/MAP2K7; MAPK12 group
  MAP2K4/MAP2K7 -> MAPK10/MAPK8/MAPK9 (phosphorylation)
  MAPK10/MAPK8/MAPK9 -> JUN/FOS
  PTPN1 -| MET (dephosphorylation)
  PTPRJ/ACP1/PTPN11 -| SRC; PTK2
  SRC -> ABL1/ABL2
  SRC -> PRKCD (phosphorylation)
  PRKCD -> PRKD1/PRKD3/PRKD2 (phosphorylation)
  PRKD1/PRKD3/PRKD2 -> CHUK/IKBKB
  CHUK/IKBKB phosphorylates NFKBIA
  ABL1/ABL2 -> PRKD1/PRKD3/PRKD2 (phosphorylation)
  MAP3K14 -> RELA/NFKB1
  PLD2/PLD1 -> PRKD1/PRKD3/PRKD2
  KEAP1 -| NFE2L2
  NFE2L2 => NQO1; HMOX1; AKR1A1 group (AKR1A1, 101023297 [AKR1C1], 100997485 [AKR1C3], 101022585 [AKR1C3], 101024707 [AKR1C3], 101022938 [AKR1C4])
  the complex of HIF1A + ARNT => VEGFA

Genes
  AKR1A1 (101000426): aldo-keto reductase family 1 member A1 isoform X1 [K00002; EC 1.1.1.2]
  101022938: aldo-keto reductase family 1 member C4 isoform X1 [K00037; EC 1.1.1.50, 1.1.1.357, 1.1.1.225]
  CBR1 (101016017): carbonyl reductase [NADPH] 1 [K00079; EC 1.1.1.184, 1.1.1.189, 1.1.1.197]
  101023297: aldo-keto reductase family 1 member C1 homolog isoform X3 [K00212; EC 1.1.1.149, 1.1.1.357, 1.3.1.20]
  101025145: succinate dehydrogenase [ubiquinone] flavoprotein subunit, mitochondrial [K00234; EC 1.3.5.1]
  116273554: succinate dehydrogenase [ubiquinone] flavoprotein subunit, mitochondrial isoform X1 [K00234; EC 1.3.5.1]
  SDHB (101000070): succinate dehydrogenase [ubiquinone] iron-sulfur subunit, mitochondrial [K00235; EC 1.3.5.1]
  101001260: succinate dehydrogenase cytochrome b560 subunit, mitochondrial-like [K00236]
  101006239: succinate dehydrogenase cytochrome b560 subunit, mitochondrial [K00236]
  101002161: succinate dehydrogenase [ubiquinone] cytochrome b small subunit, mitochondrial [K00237]
  SDHD (101011036): succinate dehydrogenase [ubiquinone] cytochrome b small subunit, mitochondrial isoform X1 [K00237]
  110741279: LOW QUALITY PROTEIN: succinate dehydrogenase [ubiquinone] cytochrome b small subunit, mitochondrial [K00237]
  NQO1 (101010724): NAD(P)H dehydrogenase [quinone] 1 [K00355; EC 1.6.5.2]
  101026782: cytochrome b-c1 complex subunit Rieske, mitochondrial [K00411; EC 7.1.1.8]
  CYTB (14444641): cytochrome b [K00412]
  101021397: cytochrome c1, heme protein, mitochondrial [K00413]
  101009600: cytochrome b-c1 complex subunit 1, mitochondrial isoform X1 [K00414]
  101026315: cytochrome b-c1 complex subunit 2, mitochondrial [K00415]
  101006001: cytochrome b-c1 complex subunit 6, mitochondrial isoform X2 [K00416]
  100997829: cytochrome b-c1 complex subunit 7 isoform X1 [K00417]
  101017841: cytochrome b-c1 complex subunit 8 [K00418]
  100997845: cytochrome b-c1 complex subunit 9 isoform X1 [K00419]
  116273763: cytochrome b-c1 complex subunit 10 [K00420]
  HMOX1 (100999853): heme oxygenase 1 [K00510; EC 1.14.14.18]
  100997115: glutathione S-transferase Mu 5 isoform X2 [K00799; EC 2.5.1.18]
  MGST2 (101001165): microsomal glutathione S-transferase 2 isoform X2 [K00799; EC 2.5.1.18]
  101001730: glutathione S-transferase A3 isoform X1 [K00799; EC 2.5.1.18]
  GSTA4 (101003128): glutathione S-transferase A4 [K00799; EC 2.5.1.18]
  101005127: glutathione S-transferase A5 [K00799; EC 2.5.1.18]
  GSTO1 (101008775): glutathione S-transferase omega-1 [K00799; EC 2.5.1.18]
  GSTO2 (101009553): glutathione S-transferase omega-2 isoform X1 [K00799; EC 2.5.1.18]
  GSTM4 (101012891): glutathione S-transferase Mu 1 isoform X1 [K00799; EC 2.5.1.18]
  101013512: glutathione S-transferase Mu 2 isoform X1 [K00799; EC 2.5.1.18]
  GSTM3 (101014811): glutathione S-transferase Mu 3 isoform X2 [K00799; EC 2.5.1.18]
  101015137: glutathione S-transferase theta-4 [K00799; EC 2.5.1.18]
  101015487: glutathione S-transferase theta-2B [K00799; EC 2.5.1.18]
  101016081: glutathione S-transferase theta-1 isoform X1 [K00799; EC 2.5.1.18]
  101016449: glutathione S-transferase theta-4-like isoform X1 [K00799; EC 2.5.1.18]
  MGST3 (101016734): microsomal glutathione S-transferase 3 isoform X2 [K00799; EC 2.5.1.18]
  MGST1 (101022006): microsomal glutathione S-transferase 1 [K00799; EC 2.5.1.18]
  103883727: glutathione S-transferase alpha-4-like [K00799; EC 2.5.1.18]
  116273173: microsomal glutathione S-transferase 3-like [K00799; EC 2.5.1.18]
  PIK3CD (101002278): LOW QUALITY PROTEIN: phosphatidylinositol 4,5-bisphosphate 3-kinase catalytic subunit delta isoform [K00922; EC 2.7.1.153]
  PIK3CA (101004976): phosphatidylinositol 4,5-bisphosphate 3-kinase catalytic subunit alpha isoform isoform X1 [K00922; EC 2.7.1.153]
  PIK3CB (101008699): phosphatidylinositol 4,5-bisphosphate 3-kinase catalytic subunit beta isoform isoform X1 [K00922; EC 2.7.1.153]
  PTEN (101016586): phosphatidylinositol 3,4,5-trisphosphate 3-phosphatase and dual-specificity protein phosphatase PTEN isoform X1 [K01110; EC 3.1.3.16, 3.1.3.48, 3.1.3.67]
  PLD2 (101017925): phospholipase D2 isoform X2 [K01115; EC 3.1.4.4]
  PLD1 (101018997): phospholipase D1 isoform X1 [K01115; EC 3.1.4.4]
  EPHX1 (101012773): epoxide hydrolase 1 [K01253; EC 3.3.2.9]
  ATP8 (14444633): ATP synthase F0 subunit 8 [K02125]
  ATP6 (14444634): ATP synthase F0 subunit 6 [K02126]
  ATP5PB (101000308): ATP synthase F(0) complex subunit B1, mitochondrial isoform X2 [K02127]
  101007596: ATP synthase F(0) complex subunit B1, mitochondrial [K02127]
  ATP5MC3 (101011935): ATP synthase F(0) complex subunit C3, mitochondrial [K02128]
  ATP5MC1 (101017933): ATP synthase F(0) complex subunit C1, mitochondrial isoform X1 [K02128]
  101018964: ATP synthase F(0) complex subunit C2, mitochondrial [K02128]
  ATP5MC2 (101021172): ATP synthase F(0) complex subunit C2, mitochondrial isoform X1 [K02128]
  ATP5PF (101005105): ATP synthase-coupling factor 6, mitochondrial [K02131]
  ATP5F1A (100997548): ATP synthase subunit alpha, mitochondrial [K02132]
  ATP5F1B (101017406): ATP synthase subunit beta, mitochondrial [K02133; EC 7.1.2.2]
  ATP5F1E (101005176): ATP synthase subunit epsilon, mitochondrial [K02135]
  ATP5C1 (100137597): ATP synthase subunit gamma, mitochondrial [K02136]
  ATP5F1C (101010257): ATP synthase subunit gamma, mitochondrial isoform X1 [K02136]
  ATP5PO (100137250): ATP synthase subunit O, mitochondrial [K02137]
  101016617: ATP synthase subunit O, mitochondrial [K02137]
  101007673: ATP synthase subunit d, mitochondrial [K02138]
  ATP5PD (101024769): ATP synthase subunit d, mitochondrial [K02138]
  BAD (101012551): bcl2-associated agonist of cell death [K02158]
  COX1 (14444631): cytochrome c oxidase subunit I [K02256; EC 7.1.1.9]
  COX2 (14444632): cytochrome c oxidase subunit II [K02261]
  COX3 (14444635): cytochrome c oxidase subunit III [K02262]
  101003461: cytochrome c oxidase subunit 4 isoform 1, mitochondrial [K02263]
  101006909: cytochrome c oxidase subunit 4 isoform 1, mitochondrial-like [K02263]
  101019045: cytochrome c oxidase subunit 4 isoform 1, mitochondrial isoform X1 [K02263]
  101020469: cytochrome c oxidase subunit 4 isoform 2, mitochondrial isoform X1 [K02263]
  101001315: LOW QUALITY PROTEIN: cytochrome c oxidase subunit 5A, mitochondrial-like [K02264]
  COX5A (101006649): cytochrome c oxidase subunit 5A, mitochondrial [K02264]
  101007148: cytochrome c oxidase subunit 5B, mitochondrial [K02265]
  103877721: cytochrome c oxidase subunit 5B, mitochondrial [K02265]
  101000271: cytochrome c oxidase subunit 6A2, mitochondrial [K02266]
  103876119: cytochrome c oxidase subunit 6A1, mitochondrial [K02266]
  101010708: cytochrome c oxidase subunit 6B1 [K02267]
  101018921: cytochrome c oxidase subunit 6B2 [K02267]
  101013819: cytochrome c oxidase subunit 6C [K02268]
  108586074: cytochrome c oxidase subunit 6C-like [K02268]
  COX7A2L (101002878): cytochrome c oxidase subunit 7A-related protein, mitochondrial [K02270]
  101019499: cytochrome c oxidase subunit 7A2, mitochondrial isoform X1 [K02270]
  101021606: cytochrome c oxidase subunit 7A1, mitochondrial isoform X2 [K02270]
  116271663: cytochrome c oxidase subunit 7A1, mitochondrial isoform X1 [K02270]
  116271667: cytochrome c oxidase subunit 7A1, mitochondrial isoform X1 [K02270]
  101013709: cytochrome c oxidase subunit 7B, mitochondrial [K02271]
  103884346: cytochrome c oxidase subunit 7B2, mitochondrial [K02271]
  116269782: cytochrome c oxidase subunit 7B, mitochondrial [K02271]
  101014053: cytochrome c oxidase subunit 7C, mitochondrial [K02272]
  101019295: cytochrome c oxidase subunit 7C, mitochondrial [K02272]
  108581070: cytochrome c oxidase subunit 7C, mitochondrial [K02272]
  108585269: cytochrome c oxidase subunit 7C, mitochondrial-like [K02272]
  108585455: cytochrome c oxidase subunit 7C, mitochondrial-like [K02272]
  108586288: cytochrome c oxidase subunit 7C, mitochondrial-like [K02272]
  108586679: cytochrome c oxidase subunit 7C, mitochondrial-like [K02272]
  108587428: cytochrome c oxidase subunit 7C, mitochondrial-like [K02272]
  116274896: cytochrome c oxidase subunit 7C, mitochondrial-like [K02272]
  116274898: cytochrome c oxidase subunit 7C, mitochondrial-like [K02272]
  COX8A (100126727): cytochrome c oxidase subunit 8A, mitochondrial precursor [K02273]
  101026809: cytochrome c oxidase subunit 8C, mitochondrial isoform X2 [K02273]
  NFKB1 (101026781): nuclear factor NF-kappa-B p105 subunit isoform X6 [K02580]
  PIK3R1 (100510873): phosphatidylinositol 3-kinase regulatory subunit alpha isoform X4 [K02649]
  PIK3R3 (101002971): phosphatidylinositol 3-kinase regulatory subunit gamma isoform X1 [K02649]
  PIK3R2 (101009981): phosphatidylinositol 3-kinase regulatory subunit beta [K02649]
  HRAS (101002992): GTPase HRas isoform X2 [K02833]
  SOS2 (101003749): son of sevenless homolog 2 isoform X1 [K03099]
  SOS1 (101022024): son of sevenless homolog 1 isoform X1 [K03099]
  CAT (101013655): LOW QUALITY PROTEIN: catalase [K03781; EC 1.11.1.6]
  ND1 (14444642): NADH dehydrogenase subunit 1 [K03878; EC 7.1.1.2]
  ND2 (14444630): NADH dehydrogenase subunit 2 [K03879; EC 7.1.1.2]
  ND3 (14444636): NADH dehydrogenase subunit 3 [K03880; EC 7.1.1.2]
  ND4 (14444638): NADH dehydrogenase subunit 4 [K03881; EC 7.1.1.2]
  ND4L (14444637): NADH dehydrogenase subunit 4L [K03882; EC 7.1.1.2]
  ND5 (14444639): NADH dehydrogenase subunit 5 [K03883; EC 7.1.1.2]
  116273132: LOW QUALITY PROTEIN: uncharacterized protein LOC116273132 [K03884; EC 7.1.1.2]
  ND6 (14444640): NADH dehydrogenase subunit 6 [K03884; EC 7.1.1.2]
  NDUFS1 (101001230): NADH-ubiquinone oxidoreductase 75 kDa subunit, mitochondrial isoform X1 [K03934; EC 7.1.1.2]
  NDUFS2 (101002291): NADH dehydrogenase [ubiquinone] iron-sulfur protein 2, mitochondrial [K03935; EC 7.1.1.2]
  NDUFS3 (101020754): NADH dehydrogenase [ubiquinone] iron-sulfur protein 3, mitochondrial [K03936; EC 7.1.1.2]
  NDUFS4 (101017486): NADH dehydrogenase [ubiquinone] iron-sulfur protein 4, mitochondrial [K03937]
  NDUFS5 (116275293): NADH dehydrogenase [ubiquinone] iron-sulfur protein 5 [K03938]
  NDUFS6 (101026904): NADH dehydrogenase [ubiquinone] iron-sulfur protein 6, mitochondrial [K03939]
  NDUFS8 (101002763): LOW QUALITY PROTEIN: NADH dehydrogenase [ubiquinone] iron-sulfur protein 8, mitochondrial [K03941; EC 7.1.1.2]
  NDUFV1 (101006922): NADH dehydrogenase [ubiquinone] flavoprotein 1, mitochondrial [K03942; EC 7.1.1.2]
  NDUFV2 (100998941): NADH dehydrogenase [ubiquinone] flavoprotein 2, mitochondrial isoform X1 [K03943; EC 7.1.1.2]
  NDUFV3 (101009040): NADH dehydrogenase [ubiquinone] flavoprotein 3, mitochondrial isoform X1 [K03944]
  NDUFA1 (101007924): NADH dehydrogenase [ubiquinone] 1 alpha subcomplex subunit 1 [K03945]
  NDUFA2 (101013937): NADH dehydrogenase [ubiquinone] 1 alpha subcomplex subunit 2 [K03946]
  NDUFA3 (101025484): NADH dehydrogenase [ubiquinone] 1 alpha subcomplex subunit 3 [K03947]
  103885307: NADH dehydrogenase [ubiquinone] 1 alpha subcomplex subunit 3 [K03947]
  COXFA4 (101014495): cytochrome c oxidase subunit NDUFA4 [K03948]
  COXFA4L2 (101026476): NADH dehydrogenase [ubiquinone] 1 alpha subcomplex subunit 4-like 2 [K03948]
  108580495: cytochrome c oxidase subunit NDUFA4 [K03948]
  108580506: cytochrome c oxidase subunit NDUFA4 [K03948]
  108586421: cytochrome c oxidase subunit NDUFA4 [K03948]
  NDUFA5 (100999652): NADH dehydrogenase [ubiquinone] 1 alpha subcomplex subunit 5 [K03949]
  101021591: NADH dehydrogenase [ubiquinone] 1 alpha subcomplex subunit 5-like [K03949]
  NDUFA6 (101013121): NADH dehydrogenase [ubiquinone] 1 alpha subcomplex subunit 6 [K03950]
  NDUFA7 (101008045): NADH dehydrogenase [ubiquinone] 1 alpha subcomplex subunit 7 isoform X1 [K03951]
  NDUFA8 (101025936): NADH dehydrogenase [ubiquinone] 1 alpha subcomplex subunit 8 [K03952]
  NDUFA9 (101008424): NADH dehydrogenase [ubiquinone] 1 alpha subcomplex subunit 9, mitochondrial isoform X1 [K03953]
  NDUFA10 (101006233): NADH dehydrogenase [ubiquinone] 1 alpha subcomplex subunit 10, mitochondrial isoform X3 [K03954]
  NDUFAB1 (101007204): acyl carrier protein, mitochondrial [K03955]
  101024176: acyl carrier protein, mitochondrial-like [K03955]
  103876537: acyl carrier protein, mitochondrial [K03955]
  116272890: acyl carrier protein, mitochondrial [K03955]
  NDUFA11 (101026186): NADH dehydrogenase [ubiquinone] 1 alpha subcomplex subunit 11 [K03956]
  NDUFB1 (101019309): LOW QUALITY PROTEIN: NADH dehydrogenase [ubiquinone] 1 beta subcomplex subunit 1 [K03957]
  NDUFB2 (101021838): NADH dehydrogenase [ubiquinone] 1 beta subcomplex subunit 2, mitochondrial isoform X2 [K03958]
  101004754: NADH dehydrogenase [ubiquinone] 1 beta subcomplex subunit 3 [K03959]
  NDUFB3 (101005887): NADH dehydrogenase [ubiquinone] 1 beta subcomplex subunit 3 [K03959]
  108587044: NADH dehydrogenase [ubiquinone] 1 beta subcomplex subunit 3-like [K03959]
  NDUFB4 (101026496): NADH dehydrogenase [ubiquinone] 1 beta subcomplex subunit 4 [K03960]
  NDUFB5 (101002541): NADH dehydrogenase [ubiquinone] 1 beta subcomplex subunit 5, mitochondrial isoform X1 [K03961]
  NDUFB6 (100997770): NADH dehydrogenase [ubiquinone] 1 beta subcomplex subunit 6 [K03962]
  101015506: NADH dehydrogenase [ubiquinone] 1 beta subcomplex subunit 6-like [K03962]
  NDUFB7 (101026190): NADH dehydrogenase [ubiquinone] 1 beta subcomplex subunit 7 [K03963]
  NDUFB8 (101003419): NADH dehydrogenase [ubiquinone] 1 beta subcomplex subunit 8, mitochondrial [K03964]
  NDUFB9 (101022237): NADH dehydrogenase [ubiquinone] 1 beta subcomplex subunit 9 [K03965]
  NDUFB10 (101022093): NADH dehydrogenase [ubiquinone] 1 beta subcomplex subunit 10 [K03966]
  NDUFC1 (100998717): NADH dehydrogenase [ubiquinone] 1 subunit C1, mitochondrial [K03967]
  NDUFC2 (101017439): NADH dehydrogenase [ubiquinone] 1 subunit C2 [K03968]
  100997485: aldo-keto reductase family 1 member C15-like isoform X1 [K04119; EC 1.1.1.51, 1.1.1.188, 1.1.1.213, 1.1.1.357]
  101022585: aldo-keto reductase family 1 member C3 homolog [K04119; EC 1.1.1.51, 1.1.1.188, 1.1.1.213, 1.1.1.357]
  101024707: aldo-keto reductase family 1 member C15-like [K04119; EC 1.1.1.51, 1.1.1.188, 1.1.1.213, 1.1.1.357]
  EGF (101026665): LOW QUALITY PROTEIN: pro-epidermal growth factor [K04357]
  EGFR (101003588): epidermal growth factor receptor isoform X1 [K04361; EC 2.7.10.1]
  GRB2 (101002675): growth factor receptor-bound protein 2 [K04364]
  BRAF (101022780): serine/threonine-protein kinase B-raf isoform X1 [K04365; EC 2.7.11.1]
  RAF1 (101009029): RAF proto-oncogene serine/threonine-protein kinase isoform X1 [K04366; EC 2.7.11.1]
  MAP2K1 (101008394): dual specificity mitogen-activated protein kinase kinase 1 isoform X1 [K04368; EC 2.7.12.2]
  MAP2K2 (101004074): dual specificity mitogen-activated protein kinase kinase 2 isoform X1 [K04369; EC 2.7.12.2]
  MAPK3 (101006756): mitogen-activated protein kinase 3 isoform X1 [K04371; EC 2.7.11.24]
  MAPK1 (101012041): mitogen-activated protein kinase 1 [K04371; EC 2.7.11.24]
  FOS (101021141): proto-oncogene c-Fos isoform X1 [K04379]
  RAC1 (101003935): ras-related C3 botulinum toxin substrate 1 isoform X1 [K04392]
  MAP3K5 (101002917): mitogen-activated protein kinase kinase kinase 5 isoform X1 [K04426; EC 2.7.11.25]
  MAP2K4 (101015667): dual specificity mitogen-activated protein kinase kinase 4 isoform X2 [K04430; EC 2.7.12.2]
  MAP2K7 (101011807): dual specificity mitogen-activated protein kinase kinase 7 isoform X1 [K04431; EC 2.7.12.2]
  MAPK10 (101005010): mitogen-activated protein kinase 10 isoform X3 [K04440; EC 2.7.11.24]
  MAPK8 (101019884): mitogen-activated protein kinase 8 isoform X1 [K04440; EC 2.7.11.24]
  MAPK9 (101022320): mitogen-activated protein kinase 9 isoform X1 [K04440; EC 2.7.11.24]
  MAPK12 (101001103): mitogen-activated protein kinase 12 isoform X2 [K04441; EC 2.7.11.24]
  MAPK11 (101002393): mitogen-activated protein kinase 11 [K04441; EC 2.7.11.24]
  MAPK14 (101024189): mitogen-activated protein kinase 14 isoform X1 [K04441; EC 2.7.11.24]
  MAPK13 (101024771): mitogen-activated protein kinase 13 [K04441; EC 2.7.11.24]
  JUN (101010894): transcription factor AP-1 [K04448]
  AKT2 (100381179): RAC-beta serine/threonine-protein kinase [K04456; EC 2.7.11.1]
  AKT3 (100997634): RAC-gamma serine/threonine-protein kinase isoform X1 [K04456; EC 2.7.11.1]
  AKT1 (101000402): RAC-alpha serine/threonine-protein kinase isoform X1 [K04456; EC 2.7.11.1]
  MAP3K14 (101024657): mitogen-activated protein kinase kinase kinase 14 [K04466; EC 2.7.11.25]
  CHUK (100998877): inhibitor of nuclear factor kappa-B kinase subunit alpha isoform X1 [K04467; EC 2.7.11.10]
  SOD2 (101000707): superoxide dismutase [Mn], mitochondrial [K04564; EC 1.15.1.1]
  SOD1 (101009607): superoxide dismutase [Cu-Zn] [K04565; EC 1.15.1.1]
  NFKBIA (101023751): NF-kappa-B inhibitor alpha [K04734]
  RELA (101017078): transcription factor p65 isoform X1 [K04735]
  MET (100126669): hepatocyte growth factor receptor precursor [K05099; EC 2.7.10.1]
  VEGFA (100510872): vascular endothelial growth factor A isoform X1 [K05448]
  HGF (101018541): hepatocyte growth factor isoform X1 [K05460]
  NFE2L2 (101023438): nuclear factor erythroid 2-related factor 2 isoform X1 [K05638]
  PTPN1 (101008050): tyrosine-protein phosphatase non-receptor type 1 isoform X1 [K05696; EC 3.1.3.48]
  PTPRJ (101016251): receptor-type tyrosine-protein phosphatase eta isoform X1 [K05698; EC 3.1.3.48]
  SRC (101025530): proto-oncogene tyrosine-protein kinase Src isoform X1 [K05704; EC 2.7.10.2]
  PTK2 (101022936): focal adhesion kinase 1 isoform X25 [K05725; EC 2.7.10.2]
  VDAC1 (101020566): voltage-dependent anion-selective channel protein 1 [K05862]
  SLC25A4 (100998956): ADP/ATP translocase 1 [K05863]
  SLC25A5 (101000631): ADP/ATP translocase 2 [K05863]
  SLC25A31 (101009750): ADP/ATP translocase 4 isoform X1 [K05863]
  SLC25A6 (101025041): ADP/ATP translocase 3 [K05863]
  PRKCD (101003920): protein kinase C delta type isoform X1 [K06068; EC 2.7.11.13]
  PRKD1 (101006654): serine/threonine-protein kinase D1 isoform X1 [K06070; EC 2.7.11.13]
  PRKD3 (101009019): serine/threonine-protein kinase D3 isoform X2 [K06070; EC 2.7.11.13]
  PRKD2 (101012705): LOW QUALITY PROTEIN: serine/threonine-protein kinase D2 [K06070; EC 2.7.11.13]
  PDPK1 (101006436): 3-phosphoinositide-dependent protein kinase 1 [K06276; EC 2.7.11.1]
  ABL1 (101007628): tyrosine-protein kinase ABL1 isoform X1 [K06619; EC 2.7.10.2]
  IKBKB (101016447): inhibitor of nuclear factor kappa-B kinase subunit beta isoform X5 [K07209; EC 2.7.11.10]
  PTPN11 (101008549): tyrosine-protein phosphatase non-receptor type 11 isoform X1 [K07293; EC 3.1.3.48]
  CYP1A1 (101001307): cytochrome P450 1A1 [K07408; EC 1.14.14.1]
  CYP1A2 (101002117): cytochrome P450 1A2 [K07409; EC 1.14.14.1]
  CYP1B1 (101014578): cytochrome P450 1B1 isoform X2 [K07410; EC 1.14.14.1]
  AS3MT (100997593): arsenite methyltransferase [K07755; EC 2.1.1.137]
  KRAS (101017528): GTPase KRas isoform X2 [K07827]
  NRAS (101026253): GTPase NRas isoform X2 [K07828]
  NOX1 (100999821): NADPH oxidase 1 isoform X1 [K08008]
  101005729: cytochrome b-245, alpha polypeptide [K08009]
  NCF2 (101007374): neutrophil cytosol factor 2 isoform X1 [K08010]
  NCF1 (101020657): neutrophil cytosol factor 1 [K08011]
  HIF1A (100999094): hypoxia-inducible factor 1-alpha isoform X2 [K08268]
  EPHX2 (101025043): bifunctional epoxide hydrolase 2 isoform X1 [K08726; EC 3.3.2.10, 3.1.3.76]
  ARAF (101019640): serine/threonine-protein kinase A-Raf [K08845; EC 2.7.11.1]
  ABL2 (101001946): tyrosine-protein kinase ABL2 isoform X10 [K08887; EC 2.7.10.2]
  AHR (101026285): aryl hydrocarbon receptor [K09093]
  ARNT (101022512): aryl hydrocarbon receptor nuclear translocator isoform X3 [K09097]
  FOXO3 (101022550): LOW QUALITY PROTEIN: forkhead box protein O3 [K09408]
  PPIF (100997257): peptidyl-prolyl cis-trans isomerase F, mitochondrial [K09565; EC 5.2.1.8]
  KEAP1 (101025614): kelch-like ECH-associated protein 1 [K10456]
  NDUFB11 (101014764): NADH dehydrogenase [ubiquinone] 1 beta subcomplex subunit 11, mitochondrial [K11351]
  NDUFA12 (101002746): NADH dehydrogenase [ubiquinone] 1 alpha subcomplex subunit 12 [K11352]
  NDUFA13 (101001064): NADH dehydrogenase [ubiquinone] 1 alpha subcomplex subunit 13 isoform X1 [K11353]
  LPO (101010333): lactoperoxidase [K12550; EC 1.11.1.7]
  ACP1 (100998321): low molecular weight phosphotyrosine protein phosphatase isoform X2 [K14394; EC 3.1.3.2, 3.1.3.48]
  SLC26A1 (101020734): solute carrier family 26 (sulfate anion transporter), member 1 [K14700]
  SLC26A2 (101010114): solute carrier family 26 (sulfate anion transporter), member 2 [K14701]
  SLC26A6 (103882083): solute carrier family 26 (sulfate anion transporter), member 6 [K14704]
  SLC26A9 (101002062): solute carrier family 26 (sulfate anion transporter), member 9 [K14706]
  VDAC2 (101009552): voltage-dependent anion-selective channel protein 2 isoform X1 [K15040]
  VDAC3 (101019427): voltage-dependent anion-selective channel protein 3 isoform X2 [K15041]
  NOX4 (101021562): NADPH oxidase 4 isoform X1 [K21423; EC 1.6.3.-]
  EPHX3 (101003613): epoxide hydrolase 3 [K22368; EC 3.3.2.10]
  EPHX4 (101003670): epoxide hydrolase 4 [K22369; EC 3.3.-.-]
